Senescence-associated secretory phenotype (SASP) (part 2 of 2)
Organism: Bos taurus. WikiPathways WP3391.
This pathway was inferred from Homo sapiens pathway WP3391.gpml (WP3391_r138014) with a 83.0% conversion rate.

activated downstream of the MAP3K5-p38 MAPK cascade, phosphorylate BMI1 of the PRC1.4 complex, leading to dissociation of PRC1.4 complex from the CDKN2A locus and upregulation of p14ARF transcription (Voncken et al. 2005). AP-1 transcription factor, formed as a result of MAP3K5-JNK signaling, as well as RAS signaling, binds the promoter of KDM6B (JMJD3) gene and stimulates KDM6B expression. KDM6B is a histone demethylase that removes H3K27Me3 mark i.e. demethylates lysine K28 of HIST1H3A, thereby preventing PRC1.4 binding to the CDKN2A locus and allowing transcription of p16INK4A (Agger et al. 2009, Barradas et al. 2009, Lin et al. 2012).
 
p16INK4A inhibits phosphorylation-mediated inactivation of RB family members by CDK4 and CDK6, leading to cell cycle arrest (Serrano et al. 1993). p14ARF inhibits MDM2-mediated degradation of TP53 (p53) (Zhang et al. 1998), which also contributes to cell cycle arrest in cells undergoing oxidative stress. In addition, phosphorylation of TP53 by MAPKAPK5 (PRAK) activated downstream of MAP3K5-p38 MAPK signaling, activates TP53 and contributes to cellular senescence (Sun et al. 2007).
- [Interleukin-1 family signaling]: The Interleukin-1 (IL1) family of cytokines comprises 11 members, namely Interleukin-1 alpha (IL1A), Interleukin-1 beta (IL1B), Interleukin-1 receptor antagonist protein (IL1RN, IL1RA), Interleukin-18 (IL18), Interleukin-33 (IL33), Interleukin-36 receptor antagonist protein (IL36RN, IL36RA), Interleukin-36 alpha (IL36A), Interleukin-36 beta (IL36B), Interleukin-36 gamma (IL36G), Interleukin-37 (IL37) and Interleukin-38 (IL38). The genes encoding all except IL18 and IL33 are on chromosome 2. They share a common C-terminal three-dimensional structure and with apart from IL1RN they are synthesized without a hydrophobic leader sequence and are not secreted via the classical reticulum endoplasmic-Golgi pathway. IL1B and IL18, are produced as biologically inactive propeptides that are cleaved to produce the mature, active interleukin peptide. The IL1 receptor (IL1R) family comprises 10 members: Interleukin-1 receptor type 1 (IL1R1, IL1RA), Interleukin-1 receptor type 2 (IL1R2, IL1RB), Interleukin-1 receptor accessory protein (IL1RAP, IL1RAcP, IL1R3), Interleukin-18 receptor 1 (IL18R1, IL18RA) , Interleukin-18 receptor accessory protein (IL18RAP, IL18RB), Interleukin-1 receptor-like 1 (IL1RL1, ST2, IL33R), Interleukin-1 receptor-like 2 (IL1RL2, IL36R), Single Ig IL-1-related receptor (SIGIRR, TIR8), Interleukin-1 receptor accessory protein-like 1 (IL1RAPL1, TIGGIR2) and X-linked interleukin-1 receptor accessory protein-like 2 (IL1RAPL2, TIGGIR1). Most of the genes encoding these receptors are on chromosome 2. IL1 family receptors heterodimerize upon cytokine binding. IL1, IL33 and IL36 bind specific receptors, IL1R1, IL1RL1, and IL1RL2 respectively. All use IL1RAP as a co-receptor. IL18 binds IL18R1 and uses IL18RAP as co-receptor. The complexes formed by IL1 family cytokines and their heterodimeric receptors recruit intracellular signaling molecules, including Myeloid differentiation primary response protein MyD88 (MYD88), members of he IL1R-associated kinase (IRAK) family, and TNF receptor-associated factor 6 (TRAF6), activating Nuclear factor NF-kappa-B (NFκB), as well as Mitogen-activated protein kinase 14 (MAPK14, p38), c-Jun N-terminal kinases (JNKs), extracellular signal-regulated kinases (ERKs) and other Mitogen-activated protein kinases (MAPKs).
Literature for components:
- p-T235,S321-CEBPB homodimer: PMID 20351173, 20452968
- EHMT1:EHMT2:Cdh1:p-APC/C: PMID 22178396
- p-2S-JUN:p-2S,2T-FOS:IGFBP7 Gene: PMID 18267069
- VENTX:IL6 Gene: PMID 24706756
- [Interleukin-6 family signaling]: PMID 9143707, 8666978, 7632928, 9716487, 9685167, 12773095, 20410258, 22595692, 26551279
- [Oncogenic MAPK signaling]: PMID 22589270, 21993244, 24651010, 25907612, 24202393, 25435214, 24814062
- Ub-EHMT1:Ub-EHMT2:Cdh1:p-APC/C: PMID 22178396
- [DNA Damage/Telomere Stress Induced Senescence]: PMID 19528227, 9357549, 2342578, 2392154, 16166375, 10037601, 10669743, 15790808, 17694070, 9733514, 9733515, 9843217, 8242752, 8242751, 15574587
- [Transcriptional Regulation by VENTX]: PMID 8898218, 20028861, 11549314, 20833819, 21325273, 21670496, 22606298, 24706756, 21679462, 11493559, 10948449, 29872044, 25633035, 28654420, 27175592, 18031719, 30590909, 26208636
- EHMT1:EHMT2: PMID 15774718
- [Oncogene Induced Senescence]: PMID 18365017, 22336108, 8259215, 9529249, 9824166, 8319905, 10722742, 8552081, 11782450, 15572696, 20534573, 11234019, 7588608, 14729966, 11883935, 9704925, 20583212, 10733595, 12839923, 8521522, 26105537, 27812880
- p-T235,S321-CEBPB:CDKN2B Gene: PMID 18555778
- [Oxidative Stress Induced Senescence]: PMID 19528227, 9564042, 16337592, 8974401, 15866172, 12189133, 8622669, 8846784, 8774846, 8626550, 8622688, 17254968, 12171911, 15287722, 17395714, 9628874, 12808055, 9162092, 11062067, 9195981, 7588633, 12134156, 7816143, 9030721, 17344414, 17210787, 14532106, 11564866, 12435631, 15563468, 17332741, 22325352, 19462008, 19451217, 19451218, 22020331, 8259215, 9529249, 16436515
- p-T235,S321-CEBPB:NF-kB:IL8 Gene: PMID 18555778
- FZR1: PMID 11598127
- [Interleukin-1 family signaling]: PMID 26185894, 19302047, 19022706, 18613828
References:
- Burleson FG, Simeonova PP, Germolec DR, Luster MI. Dermatotoxic chemical stimulate of c-jun and c-fos transcription and AP-1 DNA binding in human keratinocytes. . PMID 8884985
- Nakashima K, Taga T. gp130 and the IL-6 family of cytokines: signaling mechanisms and thrombopoietic activities. . PMID 9685167
- Matsusaka T, Fujikawa K, Nishio Y, Mukaida N, Matsushima K, Kishimoto T, Akira S. Transcription factors NF-IL6 and NF-kappa B synergistically activate transcription of the inflammatory cytokines, interleukin 6 and interleukin 8. . PMID 8234276
- Moiseeva O, Mallette FA, Mukhopadhyay UK, Moores A, Ferbeyre G. DNA damage signaling and p53-dependent senescence after prolonged beta-interferon stimulation. . PMID 16436515
- Shimizu H, Mitomo K, Watanabe T, Okamoto S, Yamamoto K. Involvement of a NF-kappa B-like transcription factor in the activation of the interleukin-6 gene by inflammatory lymphokines. . PMID 2405250
- Takekawa M, Tatebayashi K, Saito H. Conserved docking site is essential for activation of mammalian MAP kinase kinases by specific MAP kinase kinase kinases. . PMID 15866172
- Murphy LO, Smith S, Chen RH, Fingar DC, Blenis J. Molecular interpretation of ERK signal duration by immediate early gene products. . PMID 12134156
- Meng W, Swenson LL, Fitzgibbon MJ, Hayakawa K, Ter Haar E, Behrens AE, Fulghum JR, Lippke JA. Structure of mitogen-activated protein kinase-activated protein (MAPKAP) kinase 2 suggests a bifunctional switch that couples kinase activation with nuclear export. . PMID 12171911
- Fang S, Jensen JP, Ludwig RL, Vousden KH, Weissman AM. Mdm2 is a RING finger-dependent ubiquitin protein ligase for itself and p53. . PMID 10722742
- Kishimoto T. IL-6: from its discovery to clinical applications. . PMID 20410258
- Malumbres M, Pérez De Castro I, Hernández MI, Jiménez M, Corral T, Pellicer A. Cellular response to oncogenic ras involves induction of the Cdk4 and Cdk6 inhibitor p15(INK4b). . PMID 10733595
- Niu J, Li Z, Peng B, Chiao PJ. Identification of an autoregulatory feedback pathway involving interleukin-1alpha in induction of constitutive NF-kappaB activation in pancreatic cancer cells. . PMID 14679213
- Moynagh PN. The Pellino family: IRAK E3 ligases with emerging roles in innate immune signalling. . PMID 19022706
- Clifton AD, Young PR, Cohen P. A comparison of the substrate specificity of MAPKAP kinase-2 and MAPKAP kinase-3 and their activation by cytokines and cellular stress. . PMID 8774846
- Hartupee J, Li X, Hamilton T. Interleukin 1alpha-induced NFkappaB activation and chemokine mRNA stabilization diverge at IRAK1. . PMID 18411265
- Scerbo P, Marchal L, Kodjabachian L. Lineage commitment of embryonic cells involves MEK1-dependent clearance of pluripotency regulator Ventx2. . PMID 28654420
- Acosta JC, O'Loghlen A, Banito A, Guijarro MV, Augert A, Raguz S, Fumagalli M, Da Costa M, Brown C, Popov N, Takatsu Y, Melamed J, d'Adda di Fagagna F, Bernard D, Hernando E, Gil J. Chemokine signaling via the CXCR2 receptor reinforces senescence. . PMID 18555777
- Quelle DE, Zindy F, Ashmun RA, Sherr CJ. Alternative reading frames of the INK4a tumor suppressor gene encode two unrelated proteins capable of inducing cell cycle arrest. . PMID 8521522
- Moerman-Herzog AM, Barger SW. A polymorphism in the upstream regulatory region of the interleukin-1α gene confers differential binding by transcription factors of the AP-1 family. . PMID 22634325
- Moretti PA, Davidson AJ, Baker E, Lilley B, Zon LI, D'Andrea RJ. Molecular cloning of a human Vent-like homeobox gene. . PMID 11549314
- Wu X, Gao H, Ke W, Giese RW, Zhu Z. The homeobox transcription factor VentX controls human macrophage terminal differentiation and proinflammatory activation. . PMID 21670496
- Agger K, Cloos PA, Rudkjaer L, Williams K, Andersen G, Christensen J, Helin K. The H3K27me3 demethylase JMJD3 contributes to the activation of the INK4A-ARF locus in response to oncogene- and stress-induced senescence. . PMID 19451217
- Senturk S, Mumcuoglu M, Gursoy-Yuzugullu O, Cingoz B, Akcali KC, Ozturk M. Transforming growth factor-beta induces senescence in hepatocellular carcinoma cells and inhibits tumor growth. . PMID 20583212
- Lukas C, Sørensen CS, Kramer E, Santoni-Rugiu E, Lindeneg C, Peters JM, Bartek J, Lukas J. Accumulation of cyclin B1 requires E2F and cyclin-A-dependent rearrangement of the anaphase-promoting complex. . PMID 10548110
- Weinmann AS, Bartley SM, Zhang T, Zhang MQ, Farnham PJ. Use of chromatin immunoprecipitation to clone novel E2F target promoters. . PMID 11564866
- Jimi E, Ikebe T, Takahashi N, Hirata M, Suda T, Koga T. Interleukin-1 alpha activates an NF-kappaB-like factor in osteoclast-like cells. . PMID 8617720
- Onichtchouk D, Gawantka V, Dosch R, Delius H, Hirschfeld K, Blumenstock C, Niehrs C. The Xvent-2 homeobox gene is part of the BMP-4 signalling pathway controlling [correction of controling] dorsoventral patterning of Xenopus mesoderm. . PMID 8898218
- Wajapeyee N, Serra RW, Zhu X, Mahalingam M, Green MR. Oncogenic BRAF induces senescence and apoptosis through pathways mediated by the secreted protein IGFBP7. . PMID 18267069
- Ainbinder E, Bergelson S, Pinkus R, Daniel V. Regulatory mechanisms involved in activator-protein-1 (AP-1)-mediated activation of glutathione-S-transferase gene expression by chemical agents. . PMID 9030721
- Agherbi H, Gaussmann-Wenger A, Verthuy C, Chasson L, Serrano M, Djabali M. Polycomb mediated epigenetic silencing and replication timing at the INK4a/ARF locus during senescence. . PMID 19462008
- Lee S, Shuman JD, Guszczynski T, Sakchaisri K, Sebastian T, Copeland TD, Miller M, Cohen MS, Taunton J, Smart RC, Xiao Z, Yu LR, Veenstra TD, Johnson PF. RSK-mediated phosphorylation in the C/EBP{beta} leucine zipper regulates DNA binding, dimerization, and growth arrest activity. . PMID 20351173
- Parry D, Bates S, Mann DJ, Peters G. Lack of cyclin D-Cdk complexes in Rb-negative cells correlates with high levels of p16INK4/MTS1 tumour suppressor gene product. . PMID 7859739
- Orjalo AV, Bhaumik D, Gengler BK, Scott GK, Campisi J. Cell surface-bound IL-1alpha is an upstream regulator of the senescence-associated IL-6/IL-8 cytokine network. . PMID 19805069
- Nelson ML, Kang HS, Lee GM, Blaszczak AG, Lau DK, McIntosh LP, Graves BJ. Ras signaling requires dynamic properties of Ets1 for phosphorylation-enhanced binding to coactivator CBP. . PMID 20534573
- Saitoh M, Nishitoh H, Fujii M, Takeda K, Tobiume K, Sawada Y, Kawabata M, Miyazono K, Ichijo H. Mammalian thioredoxin is a direct inhibitor of apoptosis signal-regulating kinase (ASK) 1. . PMID 9564042
- Pylayeva-Gupta Y, Grabocka E, Bar-Sagi D. RAS oncogenes: weaving a tumorigenic web. . PMID 21993244
- Lukas SM, Kroe RR, Wildeson J, Peet GW, Frego L, Davidson W, Ingraham RH, Pargellis CA, Labadia ME, Werneburg BG. Catalysis and function of the p38 alpha.MK2a signaling complex. . PMID 15287722
- Takahashi A, Imai Y, Yamakoshi K, Kuninaka S, Ohtani N, Yoshimoto S, Hori S, Tachibana M, Anderton E, Takeuchi T, Shinkai Y, Peters G, Saya H, Hara E. DNA damage signaling triggers degradation of histone methyltransferases through APC/C(Cdh1) in senescent cells. . PMID 22178396
- Rawat VP, Arseni N, Ahmed F, Mulaw MA, Thoene S, Heilmeier B, Sadlon T, D'Andrea RJ, Hiddemann W, Bohlander SK, Buske C, Feuring-Buske M. The vent-like homeobox gene VENTX promotes human myeloid differentiation and is highly expressed in acute myeloid leukemia. . PMID 20833819
- Raingeaud J, Whitmarsh AJ, Barrett T, Dérijard B, Davis RJ. MKK3- and MKK6-regulated gene expression is mediated by the p38 mitogen-activated protein kinase signal transduction pathway. . PMID 8622669
- Niehof M, Streetz K, Rakemann T, Bischoff SC, Manns MP, Horn F, Trautwein C. Interleukin-6-induced tethering of STAT3 to the LAP/C/EBPbeta promoter suggests a new mechanism of transcriptional regulation by STAT3. . PMID 11114305
- Tachibana M, Ueda J, Fukuda M, Takeda N, Ohta T, Iwanari H, Sakihama T, Kodama T, Hamakubo T, Shinkai Y. Histone methyltransferases G9a and GLP form heteromeric complexes and are both crucial for methylation of euchromatin at H3-K9. . PMID 15774718
- Bailly S, Fay M, Israël N, Gougerot-Pocidalo MA. The transcription factor AP-1 binds to the human interleukin 1 alpha promoter. . PMID 8688489
- Maertens O, Cichowski K. An expanding role for RAS GTPase activating proteins (RAS GAPs) in cancer. . PMID 24814062
- Bracken AP, Kleine-Kohlbrecher D, Dietrich N, Pasini D, Gargiulo G, Beekman C, Theilgaard-Mönch K, Minucci S, Porse BT, Marine JC, Hansen KH, Helin K. The Polycomb group proteins bind throughout the INK4A-ARF locus and are disassociated in senescent cells. . PMID 17344414
- Moiseeva O, Bourdeau V, Roux A, Deschênes-Simard X, Ferbeyre G. Mitochondrial dysfunction contributes to oncogene-induced senescence. . PMID 19528227
- Baron VT, Pio R, Jia Z, Mercola D. Early Growth Response 3 regulates genes of inflammation and directly activates IL6 and IL8 expression in prostate cancer. . PMID 25633035
- Nicke B, Bastien J, Khanna SJ, Warne PH, Cowling V, Cook SJ, Peters G, Delpuech O, Schulze A, Berns K, Mullenders J, Beijersbergen RL, Bernards R, Ganesan TS, Downward J, Hancock DC. Involvement of MINK, a Ste20 family kinase, in Ras oncogene-induced growth arrest in human ovarian surface epithelial cells. . PMID 16337592
- Sørensen CS, Lukas C, Kramer ER, Peters JM, Bartek J, Lukas J. A conserved cyclin-binding domain determines functional interplay between anaphase-promoting complex-Cdh1 and cyclin A-Cdk2 during cell cycle progression. . PMID 11340163
- Seidel JJ, Graves BJ. An ERK2 docking site in the Pointed domain distinguishes a subset of ETS transcription factors. . PMID 11782450
- Matsuura H, Nishitoh H, Takeda K, Matsuzawa A, Amagasa T, Ito M, Yoshioka K, Ichijo H. Phosphorylation-dependent scaffolding role of JSAP1/JIP3 in the ASK1-JNK signaling pathway. A new mode of regulation of the MAP kinase cascade. . PMID 12189133
- Kuilman T, Michaloglou C, Vredeveld LC, Douma S, van Doorn R, Desmet CJ, Aarden LA, Mooi WJ, Peeper DS. Oncogene-induced senescence relayed by an interleukin-dependent inflammatory network. . PMID 18555778
- Kotake Y, Cao R, Viatour P, Sage J, Zhang Y, Xiong Y. pRB family proteins are required for H3K27 trimethylation and Polycomb repression complexes binding to and silencing p16INK4alpha tumor suppressor gene. . PMID 17210787
- Atwood AA, Sealy LJ. C/EBPβ's role in determining Ras-induced senescence or transformation. . PMID 21686281
- Parisi T, Pollice A, Di Cristofano A, Calabrò V, La Mantia G. Transcriptional regulation of the human tumor suppressor p14(ARF) by E2F1, E2F2, E2F3, and Sp1-like factors. . PMID 11883935
- Imai Y, Gates MA, Melby AE, Kimelman D, Schier AF, Talbot WS. The homeobox genes vox and vent are redundant repressors of dorsal fates in zebrafish. . PMID 11493559
- Trinh BQ, Barengo N, Kim SB, Lee JS, Zweidler-McKay PA, Naora H. The homeobox gene DLX4 regulates erythro-megakaryocytic differentiation by stimulating IL-1β and NF-κB signaling. . PMID 26208636
- Kishimoto T, Akira S, Narazaki M, Taga T. Interleukin-6 family of cytokines and gp130. . PMID 7632928
- Lal A, Kim HH, Abdelmohsen K, Kuwano Y, Pullmann R, Srikantan S, Subrahmanyam R, Martindale JL, Yang X, Ahmed F, Navarro F, Dykxhoorn D, Lieberman J, Gorospe M. p16(INK4a) translation suppressed by miR-24. . PMID 18365017
- Le Gallic L, Virgilio L, Cohen P, Biteau B, Mavrothalassitis G. ERF nuclear shuttling, a continuous monitor of Erk activity that links it to cell cycle progression. . PMID 14729966
- Acosta JC, Banito A, Wuestefeld T, Georgilis A, Janich P, Morton JP, Athineos D, Kang TW, Lasitschka F, Andrulis M, Pascual G, Morris KJ, Khan S, Jin H, Dharmalingam G, Snijders AP, Carroll T, Capper D, Pritchard C, Inman GJ, Longerich T, Sansom OJ, Benitah SA, Zender L, Gil J. A complex secretory program orchestrated by the inflammasome controls paracrine senescence. . PMID 23770676
- Canman CE, Lim DS, Cimprich KA, Taya Y, Tamai K, Sakaguchi K, Appella E, Kastan MB, Siliciano JD. Activation of the ATM kinase by ionizing radiation and phosphorylation of p53. . PMID 9733515
- Baek KH, Ryeom S. Detection of Oncogene-Induced Senescence In Vivo. . PMID 27812880
- White A, Pargellis CA, Studts JM, Werneburg BG, Farmer BT. Molecular basis of MAPK-activated protein kinase 2:p38 assembly. . PMID 17395714
- Prior IA, Lewis PD, Mattos C. A comprehensive survey of Ras mutations in cancer. . PMID 22589270
- Nakajima T, Kinoshita S, Sasagawa T, Sasaki K, Naruto M, Kishimoto T, Akira S. Phosphorylation at threonine-235 by a ras-dependent mitogen-activated protein kinase cascade is essential for transcription factor NF-IL6. . PMID 8384717
- Karlseder J, Broccoli D, Dai Y, Hardy S, de Lange T. p53- and ATM-dependent apoptosis induced by telomeres lacking TRF2. . PMID 10037601
- Coppé JP, Patil CK, Rodier F, Sun Y, Muñoz DP, Goldstein J, Nelson PS, Desprez PY, Campisi J. Senescence-associated secretory phenotypes reveal cell-nonautonomous functions of oncogenic RAS and the p53 tumor suppressor. . PMID 19053174
- Lito P, Rosen N, Solit DB. Tumor adaptation and resistance to RAF inhibitors. . PMID 24202393
- Kunsch C, Rosen CA. NF-kappa B subunit-specific regulation of the interleukin-8 promoter. . PMID 8413215
- Glover JN, Harrison SC. Crystal structure of the heterodimeric bZIP transcription factor c-Fos-c-Jun bound to DNA. . PMID 7816143
- To KH, Pajovic S, Gallie BL, Thériault BL. Regulation of p14ARF expression by miR-24: a potential mechanism compromising the p53 response during retinoblastoma development. . PMID 22336108
- Barradas M, Anderton E, Acosta JC, Li S, Banito A, Rodriguez-Niedenführ M, Maertens G, Banck M, Zhou MM, Walsh MJ, Peters G, Gil J. Histone demethylase JMJD3 contributes to epigenetic control of INK4a/ARF by oncogenic RAS. . PMID 19451218
- Lee JH, Paull TT. ATM activation by DNA double-strand breaks through the Mre11-Rad50-Nbs1 complex. . PMID 15790808
- Huang TT, Vinci JM, Lan L, Jeffrey JJ, Wilcox BD. Serotonin-inducible transcription of interleukin-1alpha in uterine smooth muscle cells requires an AP-1 site: cloning and partial characterization of the rat IL-1alpha promoter. . PMID 10432220
- Roux PP, Richards SA, Blenis J. Phosphorylation of p90 ribosomal S6 kinase (RSK) regulates extracellular signal-regulated kinase docking and RSK activity. . PMID 12832467
- Wu X, Gao H, Ke W, Hager M, Xiao S, Freeman MR, Zhu Z. VentX trans-activates p53 and p16ink4a to regulate cellular senescence. . PMID 21325273
- Vijayachandra K, Lee J, Glick AB. Smad3 regulates senescence and malignant conversion in a mouse multistage skin carcinogenesis model. . PMID 12839923
- Stephen AG, Esposito D, Bagni RK, McCormick F. Dragging ras back in the ring. . PMID 24651010
- el-Deiry WS, Tokino T, Velculescu VE, Levy DB, Parsons R, Trent JM, Lin D, Mercer WE, Kinzler KW, Vogelstein B. WAF1, a potential mediator of p53 tumor suppression. . PMID 8242752
- Libermann TA, Baltimore D. Activation of interleukin-6 gene expression through the NF-kappa B transcription factor. . PMID 2183031
- Serrano M, Hannon GJ, Beach D. A new regulatory motif in cell-cycle control causing specific inhibition of cyclin D/CDK4. . PMID 8259215
- Wu X, Gao H, Bleday R, Zhu Z. Homeobox transcription factor VentX regulates differentiation and maturation of human dendritic cells. . PMID 24706756
- Young AR, Narita M. SASP reflects senescence. . PMID 19218920
- Rodier F, Coppé JP, Patil CK, Hoeijmakers WA, Muñoz DP, Raza SR, Freund A, Campeau E, Davalos AR, Campisi J. Persistent DNA damage signalling triggers senescence-associated inflammatory cytokine secretion. . PMID 19597488
- Gao Z, Zhang J, Bonasio R, Strino F, Sawai A, Parisi F, Kluger Y, Reinberg D. PCGF homologs, CBX proteins, and RYBP define functionally distinct PRC1 family complexes. . PMID 22325352
- Lin TY, Cheng YC, Yang HC, Lin WC, Wang CC, Lai PL, Shieh SY. Loss of the candidate tumor suppressor BTG3 triggers acute cellular senescence via the ERK-JMJD3-p16(INK4a) signaling axis. . PMID 22020331
- Bracken AP, Pasini D, Capra M, Prosperini E, Colli E, Helin K. EZH2 is downstream of the pRB-E2F pathway, essential for proliferation and amplified in cancer. . PMID 14532106
- Heinrich PC, Behrmann I, Müller-Newen G, Schaper F, Graeve L. Interleukin-6-type cytokine signalling through the gp130/Jak/STAT pathway. . PMID 9716487
- Le Y, Gao H, Bleday R, Zhu Z. The homeobox protein VentX reverts immune suppression in the tumor microenvironment. . PMID 29872044
- Atwood AA, Sealy L. Regulation of C/EBPbeta1 by Ras in mammary epithelial cells and the role of C/EBPbeta1 in oncogene-induced senescence. . PMID 20818427
- Alheim K, McDowell TL, Symons JA, Duff GW, Bartfai T. An AP-1 site is involved in the NGF induction of IL-1 alpha in PC12 cells. . PMID 8939459
- Gao H, Wu B, Le Y, Zhu Z. Homeobox protein VentX induces p53-independent apoptosis in cancer cells. . PMID 27175592
- Fuchs SY, Adler V, Buschmann T, Wu X, Ronai Z. Mdm2 association with p53 targets its ubiquitination. . PMID 9824166
- Heinrich PC, Behrmann I, Haan S, Hermanns HM, Müller-Newen G, Schaper F. Principles of interleukin (IL)-6-type cytokine signalling and its regulation. . PMID 12773095
- Sithanandam G, Latif F, Duh FM, Bernal R, Smola U, Li H, Kuzmin I, Wixler V, Geil L, Shrestha S. 3pK, a new mitogen-activated protein kinase-activated protein kinase located in the small cell lung cancer tumor suppressor gene region. . PMID 8622688
- Yang BS, Hauser CA, Henkel G, Colman MS, Van Beveren C, Stacey KJ, Hume DA, Maki RA, Ostrowski MC. Ras-mediated phosphorylation of a conserved threonine residue enhances the transactivation activities of c-Ets1 and c-Ets2. . PMID 8552081
- Chien Y, Scuoppo C, Wang X, Fang X, Balgley B, Bolden JE, Premsrirut P, Luo W, Chicas A, Lee CS, Kogan SC, Lowe SW. Control of the senescence-associated secretory phenotype by NF-κB promotes senescence and enhances chemosensitivity. . PMID 21979375
- Ichijo H, Nishida E, Irie K, ten Dijke P, Saitoh M, Moriguchi T, Takagi M, Matsumoto K, Miyazono K, Gotoh Y. Induction of apoptosis by ASK1, a mammalian MAPKKK that activates SAPK/JNK and p38 signaling pathways. . PMID 8974401
- Gao H, Le Y, Wu X, Silberstein LE, Giese RW, Zhu Z. VentX, a novel lymphoid-enhancing factor/T-cell factor-associated transcription repressor, is a putative tumor suppressor. . PMID 20028861
- Nitz R, Lokau J, Aparicio-Siegmund S, Scheller J, Garbers C. Modular organization of Interleukin-6 and Interleukin-11 α-receptors. . PMID 26551279
- de Lange T. Shelterin: the protein complex that shapes and safeguards human telomeres. . PMID 16166375
- Okazaki K, Sagata N. The Mos/MAP kinase pathway stabilizes c-Fos by phosphorylation and augments its transforming activity in NIH 3T3 cells. . PMID 7588633
- Taga T, Kishimoto T. Gp130 and the interleukin-6 family of cytokines. . PMID 9143707
- Sun P, Yoshizuka N, New L, Moser BA, Li Y, Liao R, Xie C, Chen J, Deng Q, Yamout M, Dong MQ, Frangou CG, Yates JR, Wright PE, Han J. PRAK is essential for ras-induced senescence and tumor suppression. . PMID 17254968
- Bembenek J, Yu H. Regulation of the anaphase-promoting complex by the dual specificity phosphatase human Cdc14a. . PMID 11598127
- Zhang H, Cohen SN. Smurf2 up-regulation activates telomere-dependent senescence. . PMID 15574587
- Hastie ND, Dempster M, Dunlop MG, Thompson AM, Green DK, Allshire RC. Telomere reduction in human colorectal carcinoma and with ageing. . PMID 2392154
- Sgouras DN, Athanasiou MA, Beal GJ, Fisher RJ, Blair DG, Mavrothalassitis GJ. ERF: an ETS domain protein with strong transcriptional repressor activity, can suppress ets-associated tumorigenesis and is regulated by phosphorylation during cell cycle and mitogenic stimulation. . PMID 7588608
- Umair Z, Kumar S, Kim DH, Rafiq K, Kumar V, Kim S, Park JB, Lee JY, Lee U, Kim J. Ventx1.1 as a Direct Repressor of Early Neural Gene zic3 in Xenopus laevis. . PMID 30590909
- New L, Jiang Y, Zhao M, Liu K, Zhu W, Flood LJ, Kato Y, Parry GC, Han J. PRAK, a novel protein kinase regulated by the p38 MAP kinase. . PMID 9628874
- Hannon GJ, Beach D. p15INK4B is a potential effector of TGF-beta-induced cell cycle arrest. . PMID 8078588
- Banin S, Moyal L, Shieh S, Taya Y, Anderson CW, Chessa L, Smorodinsky NI, Prives C, Reiss Y, Shiloh Y, Ziv Y. Enhanced phosphorylation of p53 by ATM in response to DNA damage. . PMID 9733514
- Dinarello CA. Immunological and inflammatory functions of the interleukin-1 family. . PMID 19302047
- Deacon K, Blank JL. Characterization of the mitogen-activated protein kinase kinase 4 (MKK4)/c-Jun NH2-terminal kinase 1 and MKK3/p38 pathways regulated by MEK kinases 2 and 3. MEK kinase 3 activates MKK3 but does not cause activation of p38 kinase in vivo. . PMID 9162092
- Wu Y, Xiao S, Zhu XD. MRE11-RAD50-NBS1 and ATM function as co-mediators of TRF1 in telomere length control. . PMID 17694070
- Guan KL, Jenkins CW, Li Y, Nichols MA, Wu X, O'Keefe CL, Matera AG, Xiong Y. Growth suppression by p18, a p16INK4/MTS1- and p14INK4B/MTS2-related CDK6 inhibitor, correlates with wild-type pRb function. . PMID 8001816
- Guan KL, Jenkins CW, Li Y, O'Keefe CL, Noh S, Wu X, Zariwala M, Matera AG, Xiong Y. Isolation and characterization of p19INK4d, a p16-related inhibitor specific to CDK6 and CDK4. . PMID 8741839
- Sharpless NE, Sherr CJ. Forging a signature of in vivo senescence. . PMID 26105537
- Zhang Y, Xiong Y, Yarbrough WG. ARF promotes MDM2 degradation and stabilizes p53: ARF-INK4a locus deletion impairs both the Rb and p53 tumor suppression pathways. . PMID 9529249
- Palomo J, Dietrich D, Martin P, Palmer G, Gabay C. The interleukin (IL)-1 cytokine family--Balance between agonists and antagonists in inflammatory diseases. . PMID 26185894
- Ohtani N, Zebedee Z, Huot TJ, Stinson JA, Sugimoto M, Ohashi Y, Sharrocks AD, Peters G, Hara E. Opposing effects of Ets and Id proteins on p16INK4a expression during cellular senescence. . PMID 11234019
- Samatar AA, Poulikakos PI. Targeting RAS-ERK signalling in cancer: promises and challenges. . PMID 25435214
- Fleming Y, Armstrong CG, Morrice N, Paterson A, Goedert M, Cohen P. Synergistic activation of stress-activated protein kinase 1/c-Jun N-terminal kinase (SAPK1/JNK) isoforms by mitogen-activated protein kinase kinase 4 (MKK4) and MKK7. . PMID 11062067
- Lavoie H, Therrien M. Regulation of RAF protein kinases in ERK signalling. . PMID 25907612
- Rogers CD, Archer TC, Cunningham DD, Grammer TC, Casey EM. Sox3 expression is maintained by FGF signaling and restricted to the neural plate by Vent proteins in the Xenopus embryo. . PMID 18031719
- Wu X, Bayle JH, Olson D, Levine AJ. The p53-mdm-2 autoregulatory feedback loop. . PMID 8319905
- Erickson S, Sangfelt O, Heyman M, Castro J, Einhorn S, Grandér D. Involvement of the Ink4 proteins p16 and p15 in T-lymphocyte senescence. . PMID 9704925
- Foulds CE, Nelson ML, Blaszczak AG, Graves BJ. Ras/mitogen-activated protein kinase signaling activates Ets-1 and Ets-2 by CBP/p300 recruitment. . PMID 15572696
- Taga T. Gp130, a shared signal transducing receptor component for hematopoietic and neuropoietic cytokines. . PMID 8666978
- Mizukami Y, Yoshioka K, Morimoto S, Yoshida Ki. A novel mechanism of JNK1 activation. Nuclear translocation and activation of JNK1 during ischemia and reperfusion. . PMID 9195981
- Zhong YF, Holland PW. The dynamics of vertebrate homeobox gene evolution: gain and loss of genes in mouse and human lineages. . PMID 21679462
- Khanna KK, Keating KE, Kozlov S, Scott S, Gatei M, Hobson K, Taya Y, Gabrielli B, Chan D, Lees-Miller SP, Lavin MF. ATM associates with and phosphorylates p53: mapping the region of interaction. . PMID 9843217
- Scerbo P, Girardot F, Vivien C, Markov GV, Luxardi G, Demeneix B, Kodjabachian L, Coen L. Ventx factors function as Nanog-like guardians of developmental potential in Xenopus. . PMID 22606298
- Harper JW, Adami GR, Wei N, Keyomarsi K, Elledge SJ. The p21 Cdk-interacting protein Cip1 is a potent inhibitor of G1 cyclin-dependent kinases. . PMID 8242751
- Ben-Levy R, Leighton IA, Doza YN, Attwood P, Morrice N, Marshall CJ, Cohen P. Identification of novel phosphorylation sites required for activation of MAPKAP kinase-2. . PMID 8846784
- New L, Jiang Y, Han J. Regulation of PRAK subcellular location by p38 MAP kinases. . PMID 12808055
- Stein B, Baldwin AS. Distinct mechanisms for regulation of the interleukin-8 gene involve synergism and cooperativity between C/EBP and NF-kappa B. . PMID 8413306
- Garbers C, Hermanns HM, Schaper F, Müller-Newen G, Grötzinger J, Rose-John S, Scheller J. Plasticity and cross-talk of interleukin 6-type cytokines. . PMID 22595692
- Yu TW, Anderson D. Reactive oxygen species-induced DNA damage and its modification: a chemical investigation. . PMID 9357549
- Lee S, Miller M, Shuman JD, Johnson PF. CCAAT/Enhancer-binding protein beta DNA binding is auto-inhibited by multiple elements that also mediate association with p300/CREB-binding protein (CBP). . PMID 20452968
- Murakami Y, Watari K, Shibata T, Uba M, Ureshino H, Kawahara A, Abe H, Izumi H, Mukaida N, Kuwano M, Ono M. N-myc downstream-regulated gene 1 promotes tumor inflammatory angiogenesis through JNK activation and autocrine loop of interleukin-1α by human gastric cancer cells. . PMID 23846687
- McLaughlin MM, Kumar S, McDonnell PC, Van Horn S, Lee JC, Livi GP, Young PR. Identification of mitogen-activated protein (MAP) kinase-activated protein kinase-3, a novel substrate of CSBP p38 MAP kinase. . PMID 8626550
- Kuzmichev A, Nishioka K, Erdjument-Bromage H, Tempst P, Reinberg D. Histone methyltransferase activity associated with a human multiprotein complex containing the Enhancer of Zeste protein. . PMID 12435631
- Dietrich N, Bracken AP, Trinh E, Schjerling CK, Koseki H, Rappsilber J, Helin K, Hansen KH. Bypass of senescence by the polycomb group protein CBX8 through direct binding to the INK4A-ARF locus. . PMID 17332741
- Ranganathan A, Pearson GW, Chrestensen CA, Sturgill TW, Cobb MH. The MAP kinase ERK5 binds to and phosphorylates p90 RSK. . PMID 16626623
- Arend WP, Palmer G, Gabay C. IL-1, IL-18, and IL-33 families of cytokines. . PMID 18613828
- Smogorzewska A, van Steensel B, Bianchi A, Oelmann S, Schaefer MR, Schnapp G, de Lange T. Control of human telomere length by TRF1 and TRF2. . PMID 10669743
- Davidson AJ, Zon LI. Turning mesoderm into blood: the formation of hematopoietic stem cells during embryogenesis. . PMID 10948449
- Voncken JW, Niessen H, Neufeld B, Rennefahrt U, Dahlmans V, Kubben N, Holzer B, Ludwig S, Rapp UR. MAPKAP kinase 3pK phosphorylates and regulates chromatin association of the polycomb group protein Bmi1. . PMID 15563468
- Harley CB, Futcher AB, Greider CW. Telomeres shorten during ageing of human fibroblasts. . PMID 2342578